MapMan bin: DNA damage response > photoreactivation
Species: Zoysia japonica ssp. nagirizaki
Database: MapMan bin assignment (PLAZA 5.0)
Identifier: 14.9
Parent bin: DNA damage response
Child terms with annotated genes: DNA damage response > photoreactivation > 6-4-type photolyase (UVR3) (1); DNA damage response > photoreactivation > class II photolyase (PHR1) (1)

DNA damage response > photoreactivation > 6-4-type photolyase (UVR3) (1):
- Zjn_sc00045.1.g01090.1.sm.mkhc

DNA damage response > photoreactivation > class II photolyase (PHR1) (1):
- Zjn_sc00076.1.g00960.1.sm.mkhc
